A KEGG organism pathway
Organism: Massilia litorea (Prokaryotes > Bacteria > Betaproteobacteria > Massilia)
Derived from the reference map by orthology, which does not show that the pathway is active here.

Reactions
  Anthranilate => Anthraniloyl-CoA. ATP + Anthranilate + CoA <=> AMP + Diphosphate + Anthraniloyl-CoA (R00982, EC 6.2.1.32). Catalysed by 2-aminobenzoate-CoA ligase: LPB04_18630.
  Anthraniloyl-CoA => 2-Amino-5-oxocyclohex-1-enecarbonyl-CoA. Anthraniloyl-CoA + Oxygen + 2 NADH + 2 H+ <=> 2-Amino-5-oxocyclohex-1-enecarbonyl-CoA + H2O + 2 NAD+ (R03998, EC 1.14.13.40). Catalysed by anthraniloyl-CoA monooxygenase: LPB04_18625.
  Anthraniloyl-CoA => 2-Amino-5-oxocyclohex-1-enecarbonyl-CoA. Anthraniloyl-CoA + Oxygen + 2 NADPH + 2 H+ <=> 2-Amino-5-oxocyclohex-1-enecarbonyl-CoA + H2O + 2 NADP+ (R03999, EC 1.14.13.40). Catalysed by anthraniloyl-CoA monooxygenase: LPB04_18625.
  4-Hydroxy-3-methoxy-benzaldehyde => Vanillate. 4-Hydroxy-3-methoxy-benzaldehyde + NAD+ + H2O <=> Vanillate + NADH + H+ (R05699, EC 1.2.1.67). Catalysed by vanillin dehydrogenase: LPB04_14320.
  Vanillate => 3,4-Dihydroxybenzoate. Vanillate + Oxygen + NADH + H+ <=> 3,4-Dihydroxybenzoate + NAD+ + H2O + Formaldehyde (R05274, EC 1.14.13.82). Catalysed by vanillate monooxygenase: LPB04_14690; vanillate monooxygenase ferredoxin subunit: LPB04_14695, LPB04_23575.
  Links Ferulate and Feruloyl-CoA. Ferulate + CoA + ATP <=> Feruloyl-CoA + Products of ATP breakdown (R05744, EC 6.2.1.34). Catalysed by trans-feruloyl-CoA synthase: LPB04_14315.
  Phenol => 4-Hydroxybenzoate. 4-Hydroxybenzoate <=> Phenol + CO2 (R01238, EC 4.1.1.61). Catalysed by flavin prenyltransferase: LPB04_05410.
  Thiobenzamide => Thiobenzamide S-oxide. Thiobenzamide + Oxygen + NADPH + H+ <=> Thiobenzamide S-oxide + NADP+ + H2O (R07836, EC 1.14.13.-). Catalysed by monooxygenase: LPB04_17250.
  Thiobenzamide S-oxide => Thiobenzamide S,S-dioxide. Thiobenzamide S-oxide + NADPH + H+ + Oxygen <=> Thiobenzamide S,S-dioxide + NADP+ + H2O (R07837, EC 1.14.13.-). Catalysed by monooxygenase: LPB04_17250.
  Benzamide => Benzoate. Benzamide + H2O <=> Benzoate + Ammonia (R05590, EC 3.5.1.4). Catalysed by amidase: LPB04_12880, LPB04_13905.
  3-Hydroxyaminophenol <=> Aminohydroquinone (R06988, EC 5.4.4.3). Catalysed by 3-(hydroxyamino)phenol mutase: glnA (LPB04_00450).
  3-Hydroxyaminophenol <=> 4-Aminocatechol (R09284, EC 5.4.4.3). Catalysed by 3-(hydroxyamino)phenol mutase: glnA.
  Links 4-Nitrobenzoate and 4-Hydroxylaminobenzoate. 4-Nitrobenzoate + 2 NADPH + 2 H+ <=> 4-Hydroxylaminobenzoate + 2 NADP+ + H2O (R13557, EC 1.7.1.-). Catalysed by 4-nitrobenzoate reductase: LPB04_10615.

Other genes on the map
  LPB04_14325: p-hydroxycinnamoyl CoA hydratase/lyase [K18383; EC 4.1.2.61]

Name of this pathway: Aminobenzoate degradation - Massilia litorea
KEGG pathway mlir00627
Class: Metabolism > Xenobiotics biodegradation and metabolism
